RNA processing > RNA modification > thiolation > CTU1-URM1 pathway > CTU1-CTU2 tRNA thiouridylase complex > component CTU1
Lotus japonicus, MapMan bin assignment (PLAZA 5.0)

Identifier: 16.5.5.1.4.1
Parent bin: RNA processing > RNA modification > thiolation > CTU1-URM1 pathway > CTU1-CTU2 tRNA thiouridylase complex

Genes assigned to this bin (1):
- Lj1g0000302
